Redox homeostasis > thiol-based redox regulation > thioredoxin activities
Ceratophyllum demersum, MapMan bin assignment (PLAZA 5.0)

Identifier: 10.4.3
Parent bin: Redox homeostasis > thiol-based redox regulation
Child terms with annotated genes: Redox homeostasis > thiol-based redox regulation > thioredoxin activities > F-type thioredoxin (4); Redox homeostasis > thiol-based redox regulation > thioredoxin activities > plastidial thioredoxin (CDSP32) (1); Redox homeostasis > thiol-based redox regulation > thioredoxin activities > H-type thioredoxin (7); Redox homeostasis > thiol-based redox regulation > thioredoxin activities > O-type thioredoxin (1); Redox homeostasis > thiol-based redox regulation > thioredoxin activities > X-type thioredoxin (2); Redox homeostasis > thiol-based redox regulation > thioredoxin activities > atypical thioredoxin (ACHT) (7); Redox homeostasis > thiol-based redox regulation > thioredoxin activities > Y-type thioredoxin (2); Redox homeostasis > thiol-based redox regulation > thioredoxin activities > Z-type thioredoxin (1); Redox homeostasis > thiol-based redox regulation > thioredoxin activities > nucleoredoxin (4); Redox homeostasis > thiol-based redox regulation > thioredoxin activities > plastidial thioredoxin (WCRKC) (3)

Redox homeostasis > thiol-based redox regulation > thioredoxin activities > F-type thioredoxin (4):
- CDE06G0663
- CDE05G1927
- CDE02G0703
- CDE05G1910

Redox homeostasis > thiol-based redox regulation > thioredoxin activities > plastidial thioredoxin (CDSP32) (1):
CDE02G2619

Redox homeostasis > thiol-based redox regulation > thioredoxin activities > H-type thioredoxin (7):
- CDE06G1670
- CDE04G2261
- CDE06G0052
- CDE08G1178
- CDE01G0748
- CDE12G0881
- CDE02G0058

Redox homeostasis > thiol-based redox regulation > thioredoxin activities > O-type thioredoxin (1):
CDE06G1703

Redox homeostasis > thiol-based redox regulation > thioredoxin activities > X-type thioredoxin (2):
CDE02G1801, CDE04G3619

Redox homeostasis > thiol-based redox regulation > thioredoxin activities > atypical thioredoxin (ACHT) (7):
- CDE02G0525
- CDE02G1647
- CDE02G2106
- CDE02G3611
- CDE04G1373
- CDE08G0163
- CDE09G0588

Redox homeostasis > thiol-based redox regulation > thioredoxin activities > Y-type thioredoxin (2):
CDE06G0325, CDE08G1588

Redox homeostasis > thiol-based redox regulation > thioredoxin activities > Z-type thioredoxin (1):
- CDE05G0697

Redox homeostasis > thiol-based redox regulation > thioredoxin activities > nucleoredoxin (4):
CDE07G0067, CDE07G0436, CDE07G0455, CDE07G1078

Redox homeostasis > thiol-based redox regulation > thioredoxin activities > plastidial thioredoxin (WCRKC) (3):
- CDE05G3298
- CDE11G0607
- CDE11G1023
